Predicted complex HPN-SULF1-TM7SF3
Organism: Homo sapiens
Complex Portal accession: CPX-21009

Components:
HPN (Serine protease hepsin, UniProt P05981)
SULF1 (Extracellular sulfatase Sulf-1, UniProt Q8IWU6)
TM7SF3 (Transmembrane 7 superfamily member 3, UniProt Q9NS93)

hu.MAP: huMAP3_13800.1
Evidence: machine learning method evidence used in automatic assertion (ECO:0008004)